One subsystem of Gut microbiome atlas model msp_1994, a genome-scale metabolic model of unclassified Prevotella (metagenomic species pangenome msp_1994): 37 reactions.
The model file names no subsystems; reactions are grouped by the subsystem or pathway that their identifiers have in BiGG, VMH, KEGG or MetaCyc, so a group may be only a fragment of its pathway.

1. Cytidine-5'-monophosphate phosphohydrolase, EC 3.1.3.5, 3.1.3.5
   H2O + CMP → Phosphate + H+ + Cytidine  (cytosol)

2. ATP:cytidine 5'-phosphotransferase, EC 2.7.1.48
   ATP + Cytidine → ADP + CMP  (cytosol)

3. UTP:cytidine 5'-phosphotransferase, EC 2.7.1.48
   UTP + Cytidine → UDP + CMP  (cytosol)

4. GTP:cytidine 5'-phosphotransferase, EC 2.7.1.48
   GTP + Cytidine → GDP + CMP  (cytosol)

5. ITP:cytidine 5'-phosphotransferase, EC 2.7.1.48
   ITP + Cytidine → CMP + IDP  (cytosol)

6. Cytidine aminohydrolase, EC 3.5.4.5
   H2O + H+ + Cytidine → NH3 + Uridine  (cytosol)

7. ATP:uridine 5'-phosphotransferase, EC 2.7.1.48
   ATP + Uridine → ADP + UMP  (cytosol)

8. ATP:nucleoside-phosphate phosphotransferase, EC 2.7.4.4, 2.7.4.14, 2.7.4.22, 2.7.4.-
   ATP + UMP ⇌ ADP + UDP  (cytosol)

9. Uridine 5'-monophosphate phosphohydrolase, EC 3.1.3.5, 3.1.3.5
   H2O + UMP → Phosphate + H+ + Uridine  (cytosol)

10. UTP:uridine 5'-phosphotransferase, EC 2.7.1.48
   UTP + Uridine → UDP + UMP  (cytosol)

11. GTP:uridine 5'-phosphotransferase, EC 2.7.1.48
   GTP + Uridine → GDP + UMP  (cytosol)

12. ITP:uridine 5'-phosphotransferase, EC 2.7.1.48
   ITP + Uridine → IDP + UMP  (cytosol)

13. Uridine:orthophosphate ribosyltransferase, EC 2.4.2.2, 2.4.2.3
   Phosphate + H+ + Uridine ⇌ Uracil + Ribose 1-phosphate  (cytosol)

14. deoxyuridine:orthophosphate 2-deoxy-D-ribosyltransferase, EC 2.4.2.1, 2.4.2.4, 2.4.2.23, 2.4.2.2
   Phosphate + H+ + Deoxyuridine ⇌ Uracil + deoxyribose-1-phosphate  (cytosol)

15. dGTP:uridine 5'-phosphotransferase, EC 2.7.1.48
   dGTP + Uridine → UMP + dGDP  (cytosol)

16. dUTP:uridine 5'-phosphotransferase, EC 2.7.1.48
   Uridine + dUTP → UMP + dUDP  (cytosol)

17. dGTP:cytidine 5'-phosphotransferase, EC 2.7.1.48
   dGTP + Cytidine → CMP + dGDP  (cytosol)

18. dUTP:cytidine 5'-phosphotransferase, EC 2.7.1.48
   dUTP + Cytidine → CMP + dUDP  (cytosol)

19. UTP:ammonia ligase(ADP-forming), EC 6.3.4.2
   ATP + NH3 + UTP ⇌ ADP + Phosphate + CTP + 2 H+  (cytosol)

20. UTP:ammonia ligase(ADP-forming), EC 6.3.4.2
   H2O + ATP + L-Glutamine + UTP → ADP + Phosphate + L-Glutamate + CTP + 2 H+  (cytosol)

21. Carbon-dioxide:L-glutamine amido-ligase (ADP-forming,, EC 6.3.5.5
   H2O + 2 ATP + L-Glutamine + H2CO3 → 2 ADP + Phosphate + L-Glutamate + H+ + Carbamoylphosphate  (cytosol)

22. Carbamoyl-phosphate:L-aspartate carbamoyltransferase, EC 2.1.3.2
   L-Aspartate + Carbamoylphosphate → Phosphate + 2 H+ + N-Carbamoyl-L-aspartate  (cytosol)

23. (S)-Dihydroorotate amidohydrolase, EC 3.5.2.3
   H2O + S-Dihydroorotate ⇌ H+ + N-Carbamoyl-L-aspartate  (cytosol)

24. (S)-Dihydroorotate:(acceptor) oxidoreductase, EC 1.3.1.14, 1.3.99.11, 1.3.3.2
   NADH + H+ + Orotate → NAD + S-Dihydroorotate  (cytosol)

25. Orotidine-5'-phosphate:pyrophosphate phosphoribosyltransferase, EC 2.4.2.10
   PRPP + Orotate → PPi + Orotidylic acid  (cytosol)

26. ATP:dTMP phosphotransferase, EC 2.7.4.12, 2.7.4.9
   ATP + dTMP ⇌ ADP + dTDP  (cytosol)

27. Deoxycytidine aminohydrolase, EC 3.5.4.14, 3.5.4.5
   H2O + H+ + Deoxycytidine → NH3 + Deoxyuridine  (cytosol)

28. ATP:deoxyuridine 5'-phosphotransferase, EC 2.7.1.21
   ATP + Deoxyuridine → ADP + dUMP  (cytosol)

29. 5'-nucleotidase (dUMP), EC 3.1.3.5, 3.1.3.5
   H2O + dUMP → Phosphate + H+ + Deoxyuridine  (cytosol)

30. 2',3'-Cyclic UMP 3'-nucleotidohydrolase, EC 3.1.4.16
   H2O + 2',3'-Cyclic UMP → 3'-UMP  (cytosol)

31. Uridine 3'-monophosphate phosphohydrolase, EC 3.1.3.6
   H2O + 3'-UMP → Phosphate + H+ + Uridine  (cytosol)

32. 2',3'-Cyclic CMP 3'-nucleotidohydrolase, EC 3.1.4.16
   H2O + 2',3'-Cyclic CMP → 3'-CMP  (cytosol)

33. Cytidine 3'-phosphate phosphohydrolase, EC 3.1.3.6
   H2O + 3'-CMP → Phosphate + H+ + Cytidine  (cytosol)

34. Ribonucleotide reductase: UTP, EC 1.17.4.2
   UTP + trdrd → H2O + dUTP + trdox  (cytosol)

35. dUTP nucleotidohydrolase, EC 3.6.1.19, 3.6.1.23
   H2O + dUTP → PPi + dUMP  (cytosol)

36. TRDR, EC 1.6.4.5, 1.8.1.9
   NADP + trdrd → NADPH + H+ + trdox  (cytosol)

37. 2'-Deoxyuridine 5'-diphosphate:oxidized-thioredoxin, EC 1.17.4.1
   UDP + trdrd → H2O + dUDP + trdox  (cytosol)

Subsystem: Pyrimidine metabolism